# Ubiquinone and other terpenoid-quinone biosynthesis - Pediococcus siamensis
KEGG pathway psis00130
Organism: Pediococcus siamensis (Prokaryotes > Bacteria > Bacilli > Pediococcus)
Genes are placed on KEGG's reference pathway by orthology. The organism may not use every step.
Only part of this genome's gene assignments is listed here.
Class: Metabolism > Metabolism of cofactors and vitamins

Reactions
  (1R,6R)-6-Hydroxy-2-succinylcyclohexa-2,4-diene-1-carboxylate => 2-Succinylbenzoate. 2-Succinylbenzoate + H2O <=> (1R,6R)-6-Hydroxy-2-succinylcyclohexa-2,4-diene-1-carboxylate (R04031, EC 4.2.1.113). Catalysed by o-succinylbenzoate synthase: menC (ACLJJ6_08705).
